MapMan bin: Phytohormone action > jasmonic acid > biosynthesis > OPC-8:CoA oxidase (ACX1)
Species: Olea europaea
Database: MapMan bin assignment (PLAZA 5.0)
Identifier: 11.7.1.8
Parent bin: Phytohormone action > jasmonic acid > biosynthesis

Genes assigned to this bin (1):
- Oeu040705.1
